Pathway: Biotin metabolism - Streptomyces hawaiiensis
KEGG pathway shaw00780
Organism: Streptomyces hawaiiensis (Prokaryotes > Bacteria > Actinomycetota > Streptomyces)
Genes are placed on KEGG's reference pathway by orthology. The organism may not use every step.
Only part of this genome's gene assignments is listed here.
Class: Metabolism > Metabolism of cofactors and vitamins

Reactions:
- 3-Ketoglutaryl-[acp] methyl ester => 3-Hydroxyglutaryl-[acp] methyl ester. 3-Ketoglutaryl-[acp] methyl ester + NADPH + H+ <=> 3-Hydroxyglutaryl-[acp] methyl ester + NADP+ (R10116, EC 1.1.1.100). Catalysed by 3-oxoacyl-[acyl-carrier protein] reductase: CEB94_06985, fabG (CEB94_09590), CEB94_27525, fabG (CEB94_33335), CEB94_39180.
- 3-Ketopimeloyl-[acp] methyl ester => 3-Hydroxypimeloyl-[acp] methyl ester. 3-Ketopimeloyl-[acp] methyl ester + NADPH + H+ <=> 3-Hydroxypimeloyl-[acp] methyl ester + NADP+ (R10120, EC 1.1.1.100). Catalysed by 3-oxoacyl-[acyl-carrier protein] reductase: CEB94_06985, fabG, CEB94_27525, CEB94_39180.
- 8-Amino-7-oxononanoate => 7,8-Diaminononanoate. S-Adenosyl-L-methionine + 8-Amino-7-oxononanoate <=> S-Adenosyl-4-methylthio-2-oxobutanoate + 7,8-Diaminononanoate (R03231, EC 2.6.1.62). Catalysed by adenosylmethionine---8-amino-7-oxononanoate aminotransferase: CEB94_22695.

Modules complete in this genome:
- Biotin biosynthesis, pimeloyl-ACP/CoA => biotin (M00123)
